MapMan bin: External stimuli response > pathogen > effector-triggered immunity (ETI) network > EDS1-PAD4/SAG101 signalling heterodimers > component EDS1
Species: Cucumis sativus L.
Database: MapMan bin assignment (PLAZA 5.0)
Identifier: 26.9.2.4.1
Parent bin: External stimuli response > pathogen > effector-triggered immunity (ETI) network > EDS1-PAD4/SAG101 signalling heterodimers

Genes assigned to this bin (2):
- CsaV3_4G030710
- CsaV3_1G001870
